Organism: Streptomyces palmae. Proteins placed by automatic annotation (unreviewed entries).

Member: phenylacetate--CoA ligase (EC 6.2.1.30). Genes: paaF (E4099_11265, A0A4Z0HAW9)
  2-phenylacetate + ATP + CoA = phenylacetyl-CoA + AMP + diphosphate [RHEA:20956]

Pathway: phenylacetate degradation (aromatic compound metabolism) in Streptomyces palmae.
